# Bacterial chemotaxis - Bdellovibrio bacteriovorus Tiberius
KEGG pathway bbat02030
Organism: Bdellovibrio bacteriovorus Tiberius (Prokaryotes > Bacteria > Bdellovibrionota > Bdellovibrio)
Projected from a reference pathway through KEGG orthologs, so not all of it need apply to this organism.
Class: Cellular Processes > Cell motility

## Interactions and regulation (reference wiring, genes placed by orthology)
- cheA activates cheY/hik and cheB by phosphorylation.
- cheB activates and inhibits mcp by demethylation.
- mcp activates the complex of cheW/cheW2 + cheA.
- cheY/hik acts indirectly on the complex of fliN + fliM + fliG.
- The complex of fliN + fliM + fliG acts indirectly on the complex of motA + motB.
- cheD activates mcp.
- cheR activates and inhibits mcp by methylation.
- cheX inhibits cheY/hik by dephosphorylation.
- fliN inhibits cheY/hik by dephosphorylation.
- D-Ribose activates rbsB/Bdt_1356 [rbsB]/Bdt_2633 [rbsB].

## Genes
- cheR (Bdt_2769): chemotaxis protein methyltransferase [K00575; EC 2.1.1.80]
- cheR (Bdt_3380): chemotaxis protein methyltransferase [K00575; EC 2.1.1.80]
- fliG (Bdt_2949): flagellar motor switch protein FliG [K02410]
- fliG (Bdt_3320): flagellar motor switch protein FliG [K02410]
- fliM (Bdt_3249): flagellar motor switch protein FliM [K02416]
- fliN (Bdt_3248): flagellar motor switch protein FliN [K02417]
- motA (Bdt_0134): chemotaxis motA protein [K02556]
- motA (Bdt_2955): motility protein A [K02556]
- motA (Bdt_3178): flagellar motor protein MotA [K02556]
- motB (Bdt_0135): chemotaxis motB protein [K02557]
- motB (Bdt_2954): flagellar motor protein MotB [K02557]
- motB (Bdt_3177): chemotaxis MotB protein [K02557]
- mcp (Bdt_3021): methyl-accepting chemotaxis protein [K03406]
- cheA (Bdt_0553): histidine kinase [K03407; EC 2.7.13.3]
- cheA (Bdt_2357): chemotaxis histidine kinase [K03407; EC 2.7.13.3]
- cheA (Bdt_3381): chemotaxis protein [K03407; EC 2.7.13.3]
- cheW (Bdt_0554): purine-binding chemotaxis protein CheW [K03408]
- cheW2 (Bdt_2767): purine-binding chemotaxis protein CheW [K03408]
- cheW (Bdt_3382): purine-binding chemotaxis protein CheW [K03408]
- cheX (Bdt_1800): chemotaxis protein CheX [K03409]
- cheD (Bdt_2768): chemotaxis protein [K03411; EC 3.5.1.44]
- cheB (Bdt_0555): cheB, glutamate methylesterase [K03412; EC 3.1.1.61, 3.5.1.44]
- cheB (Bdt_3379): protein-glutamate methylesterase [K03412; EC 3.1.1.61, 3.5.1.44]
- cheY (Bdt_0098): two-component system, chemotaxis family, chemotaxis protein CheY [K03413]
- cheY (Bdt_1801): two-component system, chemotaxis family, chemotaxis protein CheY [K03413]
- cheY (Bdt_2360): two-component system, chemotaxis family, chemotaxis protein CheY [K03413]
- hik (Bdt_2583): two-component system, chemotaxis family, chemotaxis protein CheY [K03413]
- cheY (Bdt_3346): two-component system, chemotaxis family, chemotaxis protein CheY [K03413]
- Bdt_1356: putative ribose ABC transporter [K10439]
- rbsB (Bdt_2038): D-ribose periplasmic binding protein [K10439]
- Bdt_2633: ABC-type transporter, periplasmic component [K10439]
